Organism: Ruania alkalisoli. Proteins placed by automatic annotation (unreviewed entries).

Member: apolipoprotein N-acyltransferase (EC 2.3.1.269). Genes: lnt (IM660_09680, A0A7M1T0F8)
  N-terminal S-1,2-diacyl-sn-glyceryl-L-cysteinyl-[lipoprotein] + a glycerophospholipid = N-acyl-S-1,2-diacyl-sn-glyceryl-L-cysteinyl-[lipoprotein] + a 2-acyl-sn-glycero-3-phospholipid + H(+) [RHEA:48228]

Pathway: lipoprotein biosynthesis (N-acyl transfer) (protein modification) in Ruania alkalisoli.
